Galactose metabolism in Microbacter margulisiae

Class: Carbohydrate metabolism. Proteins placed by automatic annotation (unreviewed entries).

Member: galactokinase (EC 2.7.1.6). Genes: galK (FHX64_001521, A0A7W5DRF5)
  alpha-D-galactose + ATP = alpha-D-galactose 1-phosphate + ADP + H(+) [RHEA:13553]
Member: UDP-glucose 4-epimerase (EC 5.1.3.2). Genes: FHX64_000532 (A0A7W5DPV1)
  UDP-alpha-D-glucose = UDP-alpha-D-galactose [RHEA:22168]
